A KEGG organism pathway
Organism: Streptomyces coelicolor (Prokaryotes > Bacteria > Actinomycetota > Streptomyces)
Derived from the reference map by orthology, which does not show that the pathway is active here.

## Genes
SCC53.04 (SCO2313): putative membrane protein [K01448; EC 3.5.1.28]
SCH69.26c (SCO3856): putative peptidyl-prolyl cis-trans isomerase [K03767; EC 5.2.1.8]

Name of this pathway: Cationic antimicrobial peptide (CAMP) resistance - Streptomyces coelicolor
KEGG pathway sco01503
Class: Human Diseases > Drug resistance: antimicrobial
